A KEGG organism pathway
Organism: Halocatena salina (Prokaryotes > Archaea > Methanobacteriota > Halocatena)
Genes are placed on KEGG's reference pathway by orthology. The organism may not use every step.

## Reactions
* Taurine => 5-L-Glutamyl-taurine. (5-L-Glutamyl)-peptide + Taurine <=> Peptide + 5-L-Glutamyl-taurine (R01687, EC 2.3.2.2). Catalysed by gamma-glutamyltranspeptidase / glutathione hydrolase: ggt (MW046_04985).
* L-Alanine <=> Pyruvate. L-Alanine + NAD+ + H2O <=> Pyruvate + Ammonia + NADH + H+ (R00396, EC 1.4.1.1). Catalysed by alanine dehydrogenase: MW046_07860.

This pathway is Taurine and hypotaurine metabolism - Halocatena salina.
KEGG pathway haad00430
Class: Metabolism > Metabolism of other amino acids
